Organism: Homo sapiens

Components:
1. ACYP2 (Acylphosphatase-2, UniProt P14621)
2. IMPDH1 (Inosine-5'-monophosphate dehydrogenase 1, UniProt P20839)
3. WHR1 (Winged helix repair factor 1, UniProt P49842)
4. QTGAL (Queuosine-tRNA galactosyltransferase, UniProt Q67FW5)
5. RIMKLA (N-acetylaspartylglutamate synthase A, UniProt Q8IXN7)
6. PAQR4 (Progestin and adipoQ receptor family member 4, UniProt Q8N4S7)
7. ARHGEF39 (Rho guanine nucleotide exchange factor 39, UniProt Q8N4T4)
8. ARRDC2 (Arrestin domain-containing protein 2, UniProt Q8TBH0)
9. SLC25A44 (Solute carrier family 25 member 44, UniProt Q96H78)
10. GUCD1 (Protein GUCD1, UniProt Q96NT3)
11. SDHC (Succinate dehydrogenase cytochrome b560 subunit, mitochondrial, UniProt Q99643)
12. SLC25A39 (Mitochondrial glutathione transporter SLC25A39, UniProt Q9BZJ4)
13. TRIM6 (Tripartite motif-containing protein 6, UniProt Q9C030)
14. SETD4 (SET domain-containing protein 4, UniProt Q9NVD3)
15. MOK (MAPK/MAK/MRK overlapping kinase, UniProt Q9UQ07)

hu.MAP: huMAP3_07875.1
Evidence: machine learning method evidence used in automatic assertion (ECO:0008004)

Complex: Predicted complex ACYP2-ARHGEF39-ARRDC2-GUCD1 and others
Complex Portal accession: CPX-24795